Organism: Dioscorea dumetorum
Source: MapMan bin assignment (PLAZA 5.0)

Genes assigned to this bin (1):
- DDU469G0091

MapMan bin: Protein modification > phosphorylation > bifunctional protein kinase and mRNA endoribonuclease (IRE)
Identifier: 18.4.12
Parent bin: Protein modification > phosphorylation
